Organism: Rhodoglobus vestalii. Proteins placed by automatic annotation (unreviewed entries).

Sub-pathway: N-formimidoyl-L-glutamate from L-histidine
Step 1 of 3: histidine ammonia-lyase (EC 4.3.1.3). Genes: FB472_2041 (A0A8H2PYJ1)
  L-histidine = trans-urocanate + NH4(+) [RHEA:21232]
Step 2 of 3: urocanate hydratase (EC 4.2.1.49). Genes: hutU (FB472_2042, A0A8H2PXM8)
  4-imidazolone-5-propanoate = trans-urocanate + H2O [RHEA:13101]
Step 3 of 3: imidazolonepropionase (EC 3.5.2.7). Genes: hutI (FB472_2044, A0A8H2K7Q2)
  4-imidazolone-5-propanoate + H2O = N-formimidoyl-L-glutamate [RHEA:23660]

Pathway: L-histidine degradation into L-glutamate (amino-acid degradation) in Rhodoglobus vestalii.
